One subsystem of EMBL GEMs Entomoplasma melaleucae ATCC 49191, a genome-scale metabolic model of Entomoplasma melaleucae ATCC 49191: 5 reactions and 3 genes.
The model file names no subsystems; reactions are grouped by the subsystem or pathway that their identifiers have in BiGG, VMH, KEGG or MetaCyc, so a group may be only a fragment of its pathway.

1. Calcium transport via ABC system, EC 3.6.3.8
   ATP [cytosol] + H2O [cytosol] + Calcium [extracellular space] => ADP [cytosol] + Calcium [cytosol] + H+ [cytosol] + Phosphate [cytosol]
   Genes: WP_028124128.1

2. Cytochrome oxidase bd (ubiquinol-8: 2 protons)
   2 H+ [cytosol] + 0.5 O2 [cytosol] + Ubiquinol-8 [cytosol] => H2O [cytosol] + Ubiquinone-8 [cytosol] + 2 H+ [extracellular space]

3. Cytochrome oxidase bd (menaquinol-8: 2 protons) (periplasm)
   2 H+ [cytosol] + Menaquinol 8 [cytosol] + 0.5 O2 [cytosol] => H2O [cytosol] + Menaquinone 8 [cytosol] + 2 H+ [periplasm]

4. Hydrogenase (ubiquinone-8: 2 protons)
   2 H+ [cytosol] + H2 [cytosol] + Ubiquinone-8 [cytosol] => Ubiquinol-8 [cytosol] + 2 H+ [extracellular space]

5. Thioredoxin reductase (NADPH), EC 1.8.1.9
   H+ + NADPH + Oxidized thioredoxin => NADP+ + Reduced thioredoxin  (cytosol)
   Genes: WP_028123984.1 or WP_028124471.1

Subsystem: Oxidative Phosphorylation